Ligand: CDCP1
Organism: Canis lupus familiaris

Receptors in cell-cell communication lists:
- CD6: listed by ConnectomeDB2025; inferred from the human pair; PMID 28760953, 39455095